Homoserine biosynthesis

Organism: Eragrostis curvula
Source: Plant Reactome R-ECU-1119295; GO: L-homoserine biosynthetic process (GO:0009090)

Inferred computationally, by protein orthology, from the curated rice pathway; names of forms and residue numbers follow that pathway's proteins.

Part of: Amino acid biosynthesis

Steps in order:

Step 1. aspartate kinase
Equation: L-Asp + ATP -> L-aspartyl-4-phosphate + ADP
Compartment: cytosol
Catalyst: aspartate kinase, aspartate kinase activity (EC 2.7.2.4)
Where:
  L-Asp = L-aspartate(1-)
  L-aspartyl-4-phosphate = 4-phospho-L-aspartic acid
  aspartate kinase = any of EJB05_03610, Homologues of bifunctional aspartokinase/homoserine dehydrogenase (LOC_OS08G25390.1), EJB05_16448, Homologues of aspartokinase (LOC_OS07G20544.1), EJB05_44763
  Homologues of bifunctional aspartokinase/homoserine dehydrogenase (LOC_OS08G25390.1) = any of EJB05_49736, EJB05_55377
  Homologues of aspartokinase (LOC_OS07G20544.1) = any of EJB05_29936, EJB05_57113
Leads to: step 2
Leads on, in another pathway, to: aspartate-semialdehyde dehydrogenase plastidic (in Lysine biosynthesis VI)

Step 2. aspartate-semialdehyde dehydrogenase
Equation: L-aspartyl-4-phosphate + NADPH + H+ -> L-aspartate-semialdehyde + NADP+ + Pi
Compartment: cytosol
Catalyst: aspartate-semialdehyde dehydrogenase, aspartate-semialdehyde dehydrogenase (NADP+) activity (EC 1.2.1.11)
Where:
  L-aspartate-semialdehyde = L-aspartic 4-semialdehyde
  aspartate-semialdehyde dehydrogenase = any of Homologues of semialdehyde dehydrogenase (LOC_OS03G42110.1), Homologues of semialdehyde dehydrogenase (LOC_OS03G55280.1)
  Homologues of semialdehyde dehydrogenase (LOC_OS03G42110.1) = any of EJB05_56918, EJB05_05661
  Homologues of semialdehyde dehydrogenase (LOC_OS03G55280.1) = any of EJB05_04387, EJB05_04346
Leads to: step 3
Leads on, in another pathway, to: dihydrodipicolinate synthase (in Lysine biosynthesis I)

Step 3. homoserine dehydrogenase
Equation: L-aspartate-semialdehyde + H+ + NAD(P)H -> homoserine + NAD(P)+
Compartment: cytosol
Catalyst: homoserine dehydrogenase, homoserine dehydrogenase activity (EC 1.1.1.3)
Where:
  NAD(P)H = any of NADH, NADPH
  homoserine = L-homoserine
  NAD(P)+ = any of NAD+, NADP+
  homoserine dehydrogenase = any of Homologues of bifunctional aspartokinase/homoserine dehydrogenase (LOC_OS12G03190.1), Homologues of bifunctional aspartokinase/homoserine dehydrogenase (LOC_OS08G25390.1), EJB05_44763
  Homologues of bifunctional aspartokinase/homoserine dehydrogenase (LOC_OS12G03190.1) = any of EJB05_29777, EJB05_02068
Leads on, in another pathway, to: homoserine kinase (in Methionine biosynthesis II)

Genes (13): EJB05_02068, EJB05_03610, EJB05_04346, EJB05_04387, EJB05_05661, EJB05_16448, EJB05_29777, EJB05_29936, EJB05_44763, EJB05_49736, EJB05_55377, EJB05_56918, EJB05_57113